Organism: Maribacter cobaltidurans. Proteins placed by automatic annotation (unreviewed entries).

Other members. Genes: efp (CJ263_18955, A0A223VAE0)

Pathway: polypeptide chain elongation (protein biosynthesis) in Maribacter cobaltidurans.
